# Nitrotoluene degradation - Methylibium sp. Pch-M
KEGG pathway metp00633
Organism: Methylibium sp. Pch-M (Prokaryotes > Bacteria > Betaproteobacteria > Methylibium)
Projected from a reference pathway through KEGG orthologs, so not all of it need apply to this organism.
Only part of this genome's gene assignments is listed here.
Class: Metabolism > Xenobiotics biodegradation and metabolism

[Reactions]
* 2,4-Diamino-6-nitrotoluene <=> 2,4-Diamino-6-hydroxylaminotoluene (R08034, EC 1.12.99.6). Catalysed by hydrogenase large subunit: C1M51_03885; hydrogenase small subunit: C1M51_03890; uptake hydrogenase small subunit: C1M51_03785, C1M51_06135; uptake hydrogenase large subunit: C1M51_03780, C1M51_06140.
